Pyrimidine biosynthesis in Ramlibacter tataouinensis TTB310

Genome GCF_000215705.1 (Betaproteobacteria); 10 of 10 orthologous groups present.

- PyrB, Asparta (COG0540; Hte carbamoyltransferase, catalytic subunit): RTA_RS17435 (WP_013902752.1, 320 aa)
- PyrC, Dihydroorotase (COG0418; EC 3.5.2.3): RTA_RS04820 (WP_013900259.1, 344 aa)
  (S)-dihydroorotate + H2O = N-carbamoyl-L-aspartate + H(+)
- AllB, Dihydroorotase (COG0044; EC 3.5.2.3): RTA_RS09455 (WP_013901167.1, 491 aa), RTA_RS17430 (WP_013902751.1, 437 aa)
  (S)-dihydroorotate + H2O = N-carbamoyl-L-aspartate + H(+)
- PyrD, Dihydroorotate dehydrogenase (COG0167; EC 1.3.5.2): RTA_RS09540 (WP_013901183.1, 354 aa)
  (S)-dihydroorotate + a quinone = orotate + a quinol
- PyrE, Orotate phosphoribosyltransferase (COG0461; EC 2.4.2.10): RTA_RS01955 (WP_013899692.1, 226 aa)
  orotidine 5'-phosphate + diphosphate = orotate + 5-phospho-alpha-D-ribose 1-diphosphate
- PyrF, Orotidine-5'-phosphate decarboxylase (COG0284; EC 4.1.1.23): RTA_RS00970 (WP_193384806.1, 275 aa)
  orotidine 5'-phosphate + H(+) = UMP + CO2
- Adk, Adenylate kinase (COG0563; EC 2.7.4.3): RTA_RS11235 (WP_013901523.1, 218 aa)
  AMP + ATP = 2 ADP
- PyrH, Uridylate kinase (COG0528; EC 2.7.4.22): RTA_RS08950 (WP_013901067.1, 240 aa)
  UMP + ATP = UDP + ADP
- Ndk, Nucleoside diphosphate kinase (COG0105; EC 2.7.4.6): RTA_RS09695 (WP_013901213.1, 141 aa)
  (1) a ribonucleoside 5'-diphosphate + ATP = a ribonucleoside 5'-triphosphate + ADP. (2) a 2'-deoxyribonucleoside 5'-diphosphate + ATP = a 2'-deoxyribonucleoside 5'-triphosphate + ADP
- PyrG, CTP synthase (UTP-ammonia lyase) (COG0504; EC 6.3.4.2): RTA_RS13190 (WP_041675559.1, 556 aa)
  UTP + L-glutamine + ATP + H2O = CTP + L-glutamate + ADP + phosphate + 2 H(+)
